Organism: Kushneria sinocarnis. Proteins placed by automatic annotation (unreviewed entries).

Member: D-glycero-beta-D-manno-heptose 1-phosphate adenylyltransferase (EC 2.7.7.70); D-glycero-beta-D-manno-heptose-7-phosphate kinase (EC 2.7.1.167). Genes: hldE (C7446_0148, A0A420X0R0)
  D-glycero-beta-D-manno-heptose 1-phosphate + ATP + H(+) = ADP-D-glycero-beta-D-manno-heptose + diphosphate [RHEA:27465]
  D-glycero-beta-D-manno-heptose 7-phosphate + ATP = D-glycero-beta-D-manno-heptose 1,7-bisphosphate + ADP + H(+) [RHEA:27473]
Member: lipid IVA 3-deoxy-D-manno-octulosonic acid transferase (EC 2.4.99.12). Genes: C7446_0149 (A0A420X0F9)
  lipid IVA (E. coli) + CMP-3-deoxy-beta-D-manno-octulosonate = alpha-Kdo-(2->6)-lipid IVA (E. coli) + CMP + H(+) [RHEA:28066]
Member: 3-deoxy-D-manno-octulosonic acid kinase (EC 2.7.1.166). Genes: kdkA (C7446_0146, A0A420X0Y4)
  an alpha-Kdo-(2->6)-lipid IVA + ATP = a 4-O-phospho-alpha-Kdo-(2->6)-lipid IVA + ADP + H(+) [RHEA:74271]

Pathway: LPS core biosynthesis (bacterial outer membrane biogenesis) in Kushneria sinocarnis.
